Ubiquinone and other terpenoid-quinone biosynthesis - Marinobacter flavimaris
KEGG pathway mfli00130
Organism: Marinobacter flavimaris (Prokaryotes > Bacteria > other Gammaproteobacteria > Marinobacter)
Derived from the reference map by orthology, which does not show that the pathway is active here.
Only part of this genome's gene assignments is listed here.
Class: Metabolism > Metabolism of cofactors and vitamins

Ubiquinone (UQ), also called coenzyme Q, and plastoquinone (PQ) are electron carriers in oxidative phosphorylation and photosynthesis, respectively. The quinoid nucleus of ubiquinone is derived from the shikimate pathway; 4-hydroxybenzoate is directly formed from chorismate in bacteria, while it can be formed from either chorismate or tyrosine in yeast. The following biosynthesis of terpenoid moiety involves reactions of prenylation, decarboxylation, and three hydroxylations alternating with three methylations. The order of these reactions are somewhat different between bacteria and yeast. Phylloquinone (vitamin K1), menaquinone (vitamin K2), and tocopherol (vitamin E) are fat-soluble vitamins. Phylloquinone is a compound present in all photosynthetic plants serving as a cofactor for photosystem I-mediated electron transport. Menaquinone is an obligatory component of the electron-transfer pathway in bacteria.

Ubiquinone biosynthesis, prokaryotes, chorismate (+ polyprenyl-PP) => ubiquinol (module M00117, complete in this genome):
(1) Chorismate <=> 4-Hydroxybenzoate. Reaction R01302.
(2) 4-Hydroxybenzoate + all-trans-Polyprenyl diphosphate => 4-Hydroxy-3-polyprenylbenzoate. all-trans-Polyprenyl diphosphate + 4-Hydroxybenzoate <=> 4-Hydroxy-3-polyprenylbenzoate + Diphosphate (R05000, EC 2.5.1.39). Catalysed by 4-hydroxybenzoate polyprenyltransferase: ubiA (ACGK9W_14835).
(3) 4-Hydroxy-3-polyprenylbenzoate => 2-Polyprenylphenol. 2-Polyprenylphenol + CO2 <=> 4-Hydroxy-3-polyprenylbenzoate (R04985, EC 4.1.1.98). Catalysed by 4-hydroxy-3-polyprenylbenzoate decarboxylase: ubiD (ACGK9W_19610).
(4) 2-Polyprenylphenol => 2-Polyprenyl-6-hydroxyphenol. Reaction R08768.
(5) 2-Polyprenyl-6-hydroxyphenol => 2-Polyprenyl-6-methoxyphenol. 2-Polyprenyl-6-hydroxyphenol + S-Adenosyl-L-methionine <=> 2-Polyprenyl-6-methoxyphenol + S-Adenosyl-L-homocysteine (R08769, EC 2.1.1.222). Catalysed by 2-polyprenyl-6-hydroxyphenyl methylase / 3-demethylubiquinone-9 3-methyltransferase: ubiG (ACGK9W_03530).
(6) 2-Polyprenyl-6-methoxyphenol => 2-Methoxy-6-all-trans-polyprenyl-1,4-benzoquinol. 2-Polyprenyl-6-methoxyphenol + Oxygen <=> 2-Methoxy-6-all-trans-polyprenyl-1,4-benzoquinol + H2O (R12658, EC 1.14.13.-). Catalysed by 2-octaprenyl-6-methoxyphenol hydroxylase: ubiH (ACGK9W_14060).
(7) 2-Methoxy-6-all-trans-polyprenyl-1,4-benzoquinol => 5-Methoxy-2-methyl-3-(all-trans-polyprenyl)benzene-1,4-diol. S-Adenosyl-L-methionine + 2-Methoxy-6-all-trans-polyprenyl-1,4-benzoquinol <=> S-Adenosyl-L-homocysteine + 5-Methoxy-2-methyl-3-(all-trans-polyprenyl)benzene-1,4-diol (R09737, EC 2.1.1.201). Catalysed by demethylmenaquinone methyltransferase / 2-methoxy-6-polyprenyl-1,4-benzoquinol methylase: ubiE (ACGK9W_14005).
(8) 5-Methoxy-2-methyl-3-(all-trans-polyprenyl)benzene-1,4-diol => 3-Demethylubiquinol. Reaction R12067.
(9) 3-Demethylubiquinol => Ubiquinol. S-Adenosyl-L-methionine + 3-Demethylubiquinol <=> S-Adenosyl-L-homocysteine + Ubiquinol (R12657, EC 2.1.1.64). Catalysed by 2-polyprenyl-6-hydroxyphenyl methylase / 3-demethylubiquinone-9 3-methyltransferase: ubiG.

Further reactions:
Demethylmenaquinol => Menaquinol. Demethylmenaquinol + S-Adenosyl-L-methionine <=> Menaquinol + S-Adenosyl-L-homocysteine (R09736, EC 2.1.1.163). Catalysed by demethylmenaquinone methyltransferase / 2-methoxy-6-polyprenyl-1,4-benzoquinol methylase: ubiE.
Phylloquinone => Phylloquinol. Phylloquinone + NADH + H+ <=> Phylloquinol + NAD+ (R03816, EC 1.6.5.2). Catalysed by NAD(P)H dehydrogenase (quinone): wrbA (ACGK9W_03745), wrbA (ACGK9W_13000).
Menaquinone => Menaquinol. Menaquinone + H+ + NADH <=> Menaquinol + NAD+ (R02964, EC 1.6.5.2). Catalysed by NAD(P)H dehydrogenase (quinone): wrbA.
4-Hydroxybenzoyl-CoA => 4-Hydroxybenzoate. 4-Hydroxybenzoyl-CoA + H2O <=> 4-Hydroxybenzoate + CoA (R01301, EC 3.1.2.23). Catalysed by 4-hydroxybenzoyl-CoA thioesterase: ACGK9W_07760.
2-Polyprenyl-6-methoxyphenol + Oxygen <=> 2-Polyprenyl-6-methoxy-1,4-benzoquinone + H2O (R08773, EC 1.14.13.-). Catalysed by 2-octaprenyl-6-methoxyphenol hydroxylase: ubiH.
2-Polyprenyl-6-methoxy-1,4-benzoquinone + S-Adenosyl-L-methionine <=> 2-Polyprenyl-3-methyl-6-methoxy-1,4-benzoquinone + S-Adenosyl-L-homocysteine (R08774). Catalysed by demethylmenaquinone methyltransferase / 2-methoxy-6-polyprenyl-1,4-benzoquinol methylase: ubiE.

Modules complete in this genome:
Ubiquinone biosynthesis, prokaryotes, chorismate (+ polyprenyl-PP) => ubiquinol (M00117)
